Mitosis

Organism: Pisum sativum
Source: Plant Reactome R-PSA-9640713; GO: mitotic cell cycle (GO:0000278)

Inferred computationally, by protein orthology, from the curated rice pathway; names of forms and residue numbers follow that pathway's proteins.

Parent pathway: Cell cycle
Contains the pathways:
- G1 phase (followed by: G1/S transition)
- G1/S transition (followed by: S phase)
- S phase

Participating genes (sub-pathways included) (68): PCNA, Psat0s2466g0040, Psat0s2485g0160, Psat0s2745g0160, Psat0s2745g0240, Psat0s312g0040, Psat0s4013g0080, Psat1g030560, Psat1g031400, Psat1g091400, Psat1g138600, Psat1g164200, Psat2g066720, Psat2g080560, Psat2g114480, Psat2g121160, Psat2g166640, Psat3g019960, Psat3g068520, Psat3g148200, Psat3g163800, Psat4g001160, Psat4g032920, Psat4g047800, Psat4g052520, Psat4g066840, Psat4g084120, Psat4g116360, Psat4g126480, Psat4g145000, Psat5g002720, Psat5g041800, Psat5g045520, Psat5g060760, Psat5g085800, Psat5g086560, Psat5g094440, Psat5g128520, Psat5g135040, Psat5g159760, Psat5g168480, Psat5g222760, Psat5g275120, Psat6g007800, Psat6g012600, Psat6g040520, Psat6g072600, Psat6g083240, Psat6g156480, Psat6g162360, Psat6g220000, Psat6g222760, Psat7g024280, Psat7g056760, Psat7g076760, Psat7g076800, Psat7g090360, Psat7g094160, Psat7g094200, Psat7g094720, Psat7g153200, Psat7g171840, Psat7g182640, Psat7g187080, Psat7g189880, Psat7g191720, Psat7g203480, Psat7g263960